Glycine, serine and threonine metabolism - Microbacterium paludicola
KEGG pathway mpal00260
Organism: Microbacterium paludicola (Prokaryotes > Bacteria > Actinomycetota > Microbacterium)
Genes are placed on KEGG's reference pathway by orthology. The organism may not use every step.
Class: Metabolism > Amino acid metabolism

Threonine biosynthesis, aspartate => homoserine => threonine (module M00018, complete in this genome)
(1) L-Aspartate => 4-Phospho-L-aspartate. ATP + L-Aspartate <=> ADP + 4-Phospho-L-aspartate (R00480, EC 2.7.2.4). Catalysed by aspartate kinase: BO218_00035, BO218_15990.
(2) 4-Phospho-L-aspartate => L-Aspartate 4-semialdehyde. L-Aspartate 4-semialdehyde + Orthophosphate + NADP+ <=> 4-Phospho-L-aspartate + NADPH + H+ (R02291, EC 1.2.1.11). Catalysed by aspartate-semialdehyde dehydrogenase: BO218_00055, BO218_16010.
(3) L-Aspartate 4-semialdehyde <=> L-Homoserine. L-Homoserine + NAD+ <=> L-Aspartate 4-semialdehyde + NADH + H+ (R01773, EC 1.1.1.3). Catalysed by homoserine dehydrogenase: BO218_15605. Alternatively: L-Homoserine + NADP+ <=> L-Aspartate 4-semialdehyde + NADPH + H+ (R01775, EC 1.1.1.3). Catalysed by homoserine dehydrogenase: BO218_15605.
(4) L-Homoserine => O-Phospho-L-homoserine. ATP + L-Homoserine <=> ADP + O-Phospho-L-homoserine (R01771, EC 2.7.1.39). Catalysed by homoserine kinase: BO218_15615.
(5) O-Phospho-L-homoserine => L-Threonine. O-Phospho-L-homoserine + H2O <=> L-Threonine + Orthophosphate (R01466, EC 4.2.3.1). Catalysed by threonine synthase: BO218_00040, BO218_15610, BO218_15995.

Serine biosynthesis, glycerate-3P => serine (module M00020, complete in this genome)
(1) 3-Phospho-D-glycerate <=> 3-Phosphonooxypyruvate. 3-Phospho-D-glycerate + NAD+ <=> 3-Phosphonooxypyruvate + NADH + H+ (R01513, EC 1.1.1.95). Catalysed by D-3-phosphoglycerate dehydrogenase / 2-oxoglutarate reductase: BO218_11590, BO218_03905.
(2) 3-Phosphonooxypyruvate <=> O-Phospho-L-serine. O-Phospho-L-serine + 2-Oxoglutarate <=> 3-Phosphonooxypyruvate + L-Glutamate (R04173, EC 2.6.1.52). Catalysed by phosphoserine aminotransferase: BO218_00890.
(3) O-Phospho-L-serine => L-Serine. O-Phospho-L-serine + H2O <=> L-Serine + Orthophosphate (R00582, EC 3.1.3.3). Catalysed by phosphoserine phosphatase: BO218_04880.

Glycine cleavage system (module M00621, complete in this genome)
(1) Glycine + Lipoylprotein <=> [Protein]-S8-aminomethyldihydrolipoyllysine + CO2 (R03425, EC 1.4.4.2). Catalysed by glycine cleavage system P protein (glycine dehydrogenase): BO218_02190.
(2) [Protein]-S8-aminomethyldihydrolipoyllysine + Tetrahydrofolate <=> Dihydrolipoylprotein + 5,10-Methylenetetrahydrofolate + Ammonia (R04125, EC 2.1.2.10). Catalysed by glycine cleavage system T protein (aminomethyltransferase): BO218_02180.
(3) Dihydrolipoylprotein => Lipoylprotein. Dihydrolipoylprotein + NAD+ <=> Lipoylprotein + NADH + H+ (R03815, EC 1.8.1.4). Catalysed by dihydrolipoyl dehydrogenase: BO218_04655, BO218_05415.
(4) From the substrate of step 2: Glycine + Tetrahydrofolate => Ammonia + 5,10-Methylenetetrahydrofolate. Glycine + Tetrahydrofolate + NAD+ <=> 5,10-Methylenetetrahydrofolate + Ammonia + CO2 + NADH + H+ (R01221, EC 1.4.1.27). Catalysed by glycine cleavage system P protein (glycine dehydrogenase): BO218_02190; dihydrolipoyl dehydrogenase: BO218_04655, BO218_05415; glycine cleavage system T protein (aminomethyltransferase): BO218_02180; glycine cleavage system H protein: BO218_02185.

Betaine degradation, bacteria, betaine => pyruvate (module M00975, partly present)
(1) Betaine => N,N-Dimethylglycine. Reaction R13016. No gene is listed for this step.
(2) N,N-Dimethylglycine => Sarcosine. Reaction R01564 or R01565 or R13028. No gene is listed for this step.
(3) Sarcosine => Glycine. Sarcosine + H2O + Oxygen <=> Glycine + Formaldehyde + Hydrogen peroxide (R00610, EC 1.5.3.1). Catalysed by sarcosine oxidase: BO218_14010.
(4) Glycine <=> L-Serine. 5,10-Methylenetetrahydrofolate + Glycine + H2O <=> Tetrahydrofolate + L-Serine (R00945, EC 2.1.2.1). Catalysed by glycine hydroxymethyltransferase: BO218_14575.
(5) L-Serine => Pyruvate. L-Serine <=> Pyruvate + Ammonia (R00220, EC 4.3.1.17, 4.3.1.19). Catalysed by L-serine dehydratase: BO218_07500; threonine dehydratase: BO218_01980.

Further reactions
  L-Serine + L-Homocysteine => L-Cystathionine. L-Serine + L-Homocysteine <=> L-Cystathionine + H2O (R01290, EC 4.2.1.22). Catalysed by cystathionine beta-synthase: BO218_07590.
  L-Threonine <=> Glycine. L-Threonine <=> Glycine + Acetaldehyde (R00751, EC 4.1.2.48). Catalysed by threonine aldolase: BO218_12880.
  Glycine <=> L-Allothreonine. L-Allothreonine <=> Glycine + Acetaldehyde (R06171, EC 4.1.2.48). Catalysed by threonine aldolase: BO218_12880.
  L-Threonine => 2-Oxobutanoate. L-Threonine <=> 2-Oxobutanoate + Ammonia (R00996, EC 4.3.1.19). Catalysed by threonine dehydratase: BO218_01980.
  L-Serine => L-Cysteine. L-Serine + Hydrogen sulfide <=> L-Cysteine + H2O (R00891, EC 4.2.1.22). Catalysed by cystathionine beta-synthase: BO218_07590.
  L-Serine => L-Tryptophan. L-Serine + Indoleglycerol phosphate <=> L-Tryptophan + D-Glyceraldehyde 3-phosphate + H2O (R02722, EC 4.2.1.20). Catalysed by tryptophan synthase alpha chain: BO218_02580; tryptophan synthase beta chain: BO218_02575.
  D-Glycerate => 2-Phospho-D-glycerate. D-Glycerate + ATP <=> 2-Phospho-D-glycerate + ADP (R08572, EC 2.7.1.165). Catalysed by glycerate 2-kinase: BO218_07990.
  2-Phospho-D-glycerate <=> 3-Phospho-D-glycerate (R01518, EC 5.4.2.11). Catalysed by 2,3-bisphosphoglycerate-dependent phosphoglycerate mutase: BO218_00645.

Modules complete in this genome
  Serine biosynthesis, glycerate-3P => serine (M00020)
  Threonine biosynthesis, aspartate => homoserine => threonine (M00018)
  Glycine cleavage system (M00621)
